A KEGG organism pathway
Organism: Pseudomonas viridiflava (Prokaryotes > Bacteria > other Gammaproteobacteria > Pseudomonas)
Genes are placed on KEGG's reference pathway by orthology. The organism may not use every step.
Only part of this genome's gene assignments is listed here.

## Reactions
Acetyl-CoA => Malonyl-CoA. ATP + Acetyl-CoA + HCO3- <=> ADP + Orthophosphate + Malonyl-CoA (R00742, EC 6.4.1.2). Catalysed by acetyl-CoA/propionyl-CoA/long-chain acyl-CoA carboxylase, biotin carboxylase, biotin carboxyl carrier protein: bccA (CFBP1590__3636).
Malonyl-CoA + Acyl-carrier protein => Malonyl-[acyl-carrier protein]. Malonyl-CoA + Acyl-carrier protein <=> CoA + Malonyl-[acyl-carrier protein] (R01626, EC 2.3.1.39). Catalysed by [acyl-carrier-protein] S-malonyltransferase: fabD (CFBP1590__3813).
Very-long-chain acyl-CoA => Very-long-chain alpha-carboxyacyl-CoA. ATP + Very-long-chain acyl-CoA + HCO3- <=> ADP + Orthophosphate + Very-long-chain alpha-carboxyacyl-CoA (R13256, EC 6.4.1.-). Catalysed by acetyl-CoA/propionyl-CoA/long-chain acyl-CoA carboxylase, biotin carboxylase, biotin carboxyl carrier protein: bccA.
Apo-[acyl-carrier protein] => Acyl-carrier protein. CoA + Apo-[acyl-carrier protein] <=> Adenosine 3',5'-bisphosphate + Acyl-carrier protein (R01625, EC 2.7.8.7). Catalysed by enterobactin synthetase component D / holo-[acyl-carrier protein] synthase: CFBP1590__1548.

The pathway described above: Mycolic acid biosynthesis - Pseudomonas viridiflava
KEGG pathway pvd00074
Class: Metabolism > Lipid metabolism

Mycolic acids are alpha-alkyl, beta-hydroxy long-chain fatty acids, which are essential components of the cell walls of mycobacteria and related bacteria such as Nocardia and Rhodococcus. The structures of mycolic acids are composed of a meromycolic chain and an alpha-branch. Functional groups and carbon chain lengths vary depending on the genus, species and strain levels of bacteria. Corynebacteria also synthesize mycolic acids, called corynomycolic acids, which are shorter and less modified than mycobacterial mycolic acids. In mycobacteria, the biosynthetic pathway starts with de novo synthesis and elongation of fatty acids by FAS I and FAS II, respectively. FAS II products undergo further elongation, desaturation and modification to produce meromycolic acids, while carboxylation of very-long-chain acyl-CoA further elongated by FAS I yields carboxyacyl-CoA (alpha-branch). Mycolic beta-ketoester formed by condensation of the activated meromycolic chain and the carboxylated acyl chain, upon reduction, leads to the mature mycolate, TMM (trehalose monomycolate). Mycolyltransferase (Ag85) then catalyzes the transfer of a mycolate from TMM to the cell wall arabinogalactan and to other TMMs to form mAGP and TDM (trehalose dimycolate), respectively.
